Gut microbiome atlas model msp_0550: Nitrogen metabolism
Organism: unclassified Lachnospiraceae (metagenomic species pangenome msp_0550)
5 reactions.
The model file names no subsystems; reactions are grouped by the subsystem or pathway that their identifiers have in BiGG, VMH, KEGG or MetaCyc, so a group may be only a fragment of its pathway.

1. Ammonia:(acceptor) oxidoreductase, EC 1.7.1.10, 1.7.99.1
   NADH + 2 H+ + Hydroxylamine -> H2O + NAD + NH3  (cytosol)

2. ATP:carbamate phosphotransferase, EC 2.7.2.2
   ADP + Carbamoylphosphate -> ATP + H+ + Carbamate  (cytosol)

3. ethylnitronate:oxygen 2-oxidoreductase (nitrite-forming), EC 1.13.12.16
   O2 + FMNH2 + Ethylnitronate -> H2O + FMN + Acetaldehyde + Nitrite  (cytosol)

4. Ferrocytochrome-c:oxygen oxidoreductase, EC 1.7.2.1
   2 H+ + Nitrite + Cytochrome c2+ -> H2O + Cytochrome c3+ + NO  (cytosol)

5. ammonia:ferricytochrome-c oxidoreductase, EC 1.7.2.2
   2 H2O + NH3 + 6 Cytochrome c3+ -> 8 H+ + Nitrite + 6 Cytochrome c2+  (cytosol)